# Multi-process regulation > Programmed Cell Death (PCD) system > vacuole-mediated cell death

Organism: Oryza sativa Kitaake
Source: MapMan bin assignment (PLAZA 5.0)

Multi-process regulation > Programmed Cell Death (PCD) system > vacuole-mediated cell death > cysteine proteinase (VPE) (5):
- OsKitaake02g266000
- OsKitaake01g209900
- OsKitaake06g002700
- OsKitaake05g286100
- OsKitaake04g209300

Multi-process regulation > Programmed Cell Death (PCD) system > vacuole-mediated cell death > metacaspase-like regulator (MCP1) (5):
OsKitaake03g201800, OsKitaake03g201900, OsKitaake03g202000, OsKitaake03g202200, OsKitaake10g195000

Multi-process regulation > Programmed Cell Death (PCD) system > vacuole-mediated cell death > metacaspase-like regulator (MCP2) (3):
- OsKitaake05g199100
- OsKitaake05g199200
- OsKitaake01g364900

Multi-process regulation > Programmed Cell Death (PCD) system > vacuole-mediated cell death > cysteine protease (XCP) (3):
- OsKitaake01g489400
- OsKitaake02g309400
- OsKitaake05g007000

Identifier: 27.2.4
Parent bin: Multi-process regulation > Programmed Cell Death (PCD) system
Child terms with annotated genes: Multi-process regulation > Programmed Cell Death (PCD) system > vacuole-mediated cell death > cysteine proteinase (VPE) (5); Multi-process regulation > Programmed Cell Death (PCD) system > vacuole-mediated cell death > metacaspase-like regulator (MCP1) (5); Multi-process regulation > Programmed Cell Death (PCD) system > vacuole-mediated cell death > metacaspase-like regulator (MCP2) (3); Multi-process regulation > Programmed Cell Death (PCD) system > vacuole-mediated cell death > cysteine protease (XCP) (3)
